A KEGG organism pathway
Organism: Cognatishimia activa (Prokaryotes > Bacteria > Alphaproteobacteria > Cognatishimia)
The steps and any description are KEGG's general ones. This genome's genes are matched to them by orthology.
Only part of this genome's gene assignments is listed here.

## Reactions
  2-Phospho-D-glycerate <=> Phosphoenolpyruvate. 2-Phospho-D-glycerate <=> Phosphoenolpyruvate + H2O (R00658, EC 4.2.1.11). Catalysed by enolase 1/2/3: eno (HZ995_13880).
  Oxaloacetate => (S)-Malate. (S)-Malate + NAD+ <=> Oxaloacetate + NADH + H+ (R00342, EC 1.1.1.37). Catalysed by malate dehydrogenase: mdh (HZ995_03675).
  Acetyl phosphate <=> Acetyl-CoA. Acetyl-CoA + Orthophosphate <=> CoA + Acetyl phosphate (R00230, EC 2.3.1.8). Catalysed by phosphate acetyltransferase: pta (HZ995_05025).
  Acetate <=> Acetyl-CoA. ATP + Acetate + CoA <=> AMP + Diphosphate + Acetyl-CoA (R00235, EC 6.2.1.1). Catalysed by acetyl-CoA synthetase: acs (HZ995_00515), HZ995_09500, acs (HZ995_11560).
  (2R)-3-Sulfolactate => 3-Sulfopyruvate. (2R)-3-Sulfolactate + NAD+ <=> 3-Sulfopyruvate + NADH + H+ (R07136, EC 1.1.1.37). Catalysed by malate dehydrogenase: mdh.
  Trimethylamine => 2-(Methylthio)ethanesulfonate. Trimethylamine + Coenzyme M <=> 2-(Methylthio)ethanesulfonate + Dimethylamine (R09124, EC 2.1.1.250). Catalysed by trimethylamine---corrinoid protein Co-methyltransferase: HZ995_01060, HZ995_04740, HZ995_08865, HZ995_10550, HZ995_13430, HZ995_15105.
  D-Fructose 1,6-bisphosphate => D-Fructose 6-phosphate. D-Fructose 1,6-bisphosphate + H2O <=> D-Fructose 6-phosphate + Orthophosphate (R00762, EC 3.1.3.11). Catalysed by fructose-1,6-bisphosphatase II / sedoheptulose-1,7-bisphosphatase: glpX (HZ995_01025).
  O-Phospho-L-serine => L-Serine. O-Phospho-L-serine + H2O <=> L-Serine + Orthophosphate (R00582, EC 3.1.3.3). Catalysed by phosphoserine phosphatase: serB (HZ995_07070).
  2-Phospho-D-glycerate <=> 3-Phospho-D-glycerate (R01518, EC 5.4.2.12). Catalysed by 2,3-bisphosphoglycerate-independent phosphoglycerate mutase: HZ995_08130.
  Formate => CO2. Formate + NAD+ <=> H+ + CO2 + NADH (R00519, EC 1.17.1.9). Catalysed by formate dehydrogenase major subunit: fdhF (HZ995_07735); formate dehydrogenase beta subunit: HZ995_02665.
  S-Formylglutathione => Formate. S-Formylglutathione + H2O <=> Formate + Glutathione (R00527, EC 3.1.2.12). Catalysed by S-formylglutathione hydrolase: fghA (HZ995_08385).
  N-Methyl-L-glutamate => Formaldehyde. N-Methyl-L-glutamate + Acceptor + H2O <=> L-Glutamate + Formaldehyde + Reduced acceptor (R00609, EC 1.5.99.5). Catalysed by methylglutamate dehydrogenase subunit B: HZ995_06965.

Name of this pathway: Methane metabolism - Cognatishimia activa
KEGG pathway cact00680
Class: Metabolism > Energy metabolism

Methane is metabolized principally by methanotrophs and methanogens in the global carbon cycle. Methanotrophs consume methane as the only source of carbon, while methanogens produce methane as a metabolic byproduct. Methylotrophs, which are microorganisms that can obtain energy for growth by oxidizing one-carbon compounds, such as methanol and methane, are situated between methanotrophs and methanogens. Methanogens can obtain energy for growth by converting a limited number of substrates to methane under anaerobic conditions. Three types of methanogenic pathways are known: CO2 to methane, methanol to methane, and acetate to methane. Methanogens use 2-mercaptoethanesulfonate (CoM; coenzyme M) as the terminal methyl carrier in methanogenesis and have four enzymes for CoM biosynthesis. Coenzyme B-Coenzyme M heterodisulfide reductase (Hdr), requiring for the final reaction steps of methanogenic pathway, is divided into two types: cytoplasmic HdrABC in most methanogens and membrane-bound HdrED in Methanosarcina species. In methanotrophs and methyltrophs methane is oxidized to form formaldehyde, which is at the diverging point for further oxidation to CO2 for energy source and assimilation for biosynthesis. There are three pathways that convert formaldehyde to C2 or C3 compounds: serine pathway, ribulose monophosphate pathway, and xylulose monophosphate pathway. The first two pathways are found in prokaryotes and the third is found in yeast. As a special case of methylotrophs, various amines can be used as carbon sources in trimethylamine metabolism.
